A KEGG organism pathway
Organism: Halomonas binhaiensis (Prokaryotes > Bacteria > other Gammaproteobacteria > Halomonas)
Projected from a reference pathway through KEGG orthologs, so not all of it need apply to this organism.

Reaction sequence 1
1. UDP-glucose => UDP-glucuronate. UDP-glucose + H2O + 2 NAD+ <=> UDP-glucuronate + 2 NADH + 2 H+ (R00286, EC 1.1.1.22). Catalysed by UDPglucose 6-dehydrogenase: E4T21_10010, E4T21_11070.
2. UDP-glucuronate <=> UDP-D-galacturonate (R01385, EC 5.1.3.6). Catalysed by UDP-glucuronate 4-epimerase: E4T21_11855.

Further reactions
L-Gulonate <=> L-Gulono-1,4-lactone. L-Gulono-1,4-lactone + H2O <=> L-Gulonate (R02933, EC 3.1.1.17). Catalysed by gluconolactonase: E4T21_04975, E4T21_15925.
D-Glucuronolactone <=> D-Glucarate. D-Glucuronolactone + NAD+ + 2 H2O <=> D-Glucarate + NADH + H+ (R02957, EC 1.2.1.3). Catalysed by aldehyde dehydrogenase (NAD+): E4T21_05150, E4T21_17460.
D-Glucarate <=> 5-Dehydro-4-deoxy-D-glucarate. D-Glucarate <=> 5-Dehydro-4-deoxy-D-glucarate + H2O (R02752, EC 4.2.1.40). Catalysed by glucarate dehydratase: gudD (E4T21_04965).
5-Dehydro-4-deoxy-D-glucarate <=> 2,5-Dioxopentanoate. 5-Dehydro-4-deoxy-D-glucarate <=> 2,5-Dioxopentanoate + H2O + CO2 (R02279, EC 4.2.1.41). Catalysed by 5-dehydro-4-deoxyglucarate dehydratase: kdgD (E4T21_04940).
2,5-Dioxopentanoate <=> 2-Oxoglutarate. 2,5-Dioxopentanoate + NADP+ + H2O <=> 2-Oxoglutarate + NADPH + H+ (R00264, EC 1.2.1.26, 1.2.1.3). Catalysed by aldehyde dehydrogenase (NAD+): E4T21_05150, E4T21_17460; 2,5-dioxopentanoate dehydrogenase: E4T21_04970, E4T21_11145, E4T21_12315, E4T21_13335.
D-Glucarate <=> 2-Dehydro-3-deoxy-D-glucarate. D-Glucarate <=> 2-Dehydro-3-deoxy-D-glucarate + H2O (R08056, EC 4.2.1.40). Catalysed by glucarate dehydratase: gudD.
L-Lyxonate => 2-Dehydro-3-deoxy-L-arabinonate. L-Lyxonate <=> 2-Dehydro-3-deoxy-L-arabinonate + H2O (R12761, EC 4.2.1.176). Catalysed by L-lyxonate dehydratase: E4T21_13295.
D-Galacturonate => D-Galactaro-1,5-lactone. D-Galacturonate + NAD+ <=> D-Galactaro-1,5-lactone + NADH + H+ (R10841, EC 1.1.1.203). Catalysed by uronate dehydrogenase: E4T21_09825.
L-Arabinonate <=> 2-Dehydro-3-deoxy-L-arabinonate. L-Arabinonate <=> 2-Dehydro-3-deoxy-L-arabinonate + H2O (R02522, EC 4.2.1.25). Catalysed by L-arabonate dehydrase: E4T21_11120.
3-Dehydro-L-gulonate <=> (4R,5S)-4,5,6-Trihydroxy-2,3-dioxohexanoate. 3-Dehydro-L-gulonate + NAD+ <=> (4R,5S)-4,5,6-Trihydroxy-2,3-dioxohexanoate + NADH + H+ (R02637, EC 1.1.1.130). Catalysed by 3-dehydro-L-gulonate 2-dehydrogenase: yiaK (E4T21_20090).
3-Dehydro-L-gulonate <=> (4R,5S)-4,5,6-Trihydroxy-2,3-dioxohexanoate. 3-Dehydro-L-gulonate + NADP+ <=> (4R,5S)-4,5,6-Trihydroxy-2,3-dioxohexanoate + NADPH + H+ (R02639, EC 1.1.1.130). Catalysed by 3-dehydro-L-gulonate 2-dehydrogenase: yiaK.
D-Galactarate <=> 5-Dehydro-4-deoxy-D-glucarate. D-Galactarate <=> 5-Dehydro-4-deoxy-D-glucarate + H2O (R05608, EC 4.2.1.42). Catalysed by galactarate dehydratase: garD (E4T21_04960).

This pathway is Ascorbate and aldarate metabolism - Halomonas binhaiensis.
KEGG pathway hbh00053
Class: Metabolism > Carbohydrate metabolism

Modules complete in this genome
UDP-GlcA/GalA biosynthesis, UDP-Glc => UDP-GlcA => UDP-GalA (M00999)
